UDP-alpha-D-glucuronate biosynthesis in Plantibacter flavus

Class: Nucleotide-sugar biosynthesis. Proteins placed by automatic annotation (unreviewed entries).

Sub-pathway: UDP-alpha-D-glucuronate from UDP-alpha-D-glucose
Step 1 of 1: UDP-glucose 6-dehydrogenase (EC 1.1.1.22). Genes: EDD42_2766 (A0A3N2C5A5)
  UDP-alpha-D-glucose + 2 NAD(+) + H2O = UDP-alpha-D-glucuronate + 2 NADH + 3 H(+) [RHEA:23596]
